One subsystem of EMBL GEMs Ezakiella massiliensis Marseille P2951, a genome-scale metabolic model of Ezakiella massiliensis Marseille P2951: 30 reactions and 16 genes.
The model file names no subsystems; reactions are grouped by the subsystem or pathway that their identifiers have in BiGG, VMH, KEGG or MetaCyc, so a group may be only a fragment of its pathway.

reaction | equation | compartment | EC | gene rule | PMID
N-acetyl-D-mannosamine kinase | N-Acetyl-D-mannosamine + ATP → N-Acetyl-D-mannosamine 6-phosphate + ADP + H+ | cytosol | 2.7.1.60 | - | -
N-acetylmannosamine 6-phosphate epimerase | N-Acetyl-D-mannosamine 6-phosphate ⇌ N-Acetyl-D-glucosamine 6-phosphate | cytosol | 5.1.3.9 | - | -
N-acetylglucosamine-6-phosphate deacetylase | N-Acetyl-D-glucosamine 6-phosphate + H2O → Acetate + D-Glucosamine 6-phosphate | cytosol | 3.5.1.25 | WP_075573892.1 | -
Glucosamine-6-phosphate deaminase | D-Glucosamine 6-phosphate + H2O → D-Fructose 6-phosphate + Ammonium | cytosol | 3.5.99.6 | WP_075573537.1 | -
D-fructose 6-phosphate phosphatase | D-Fructose 6-phosphate + H2O → D-Fructose + Phosphate | cytosol | - | WP_075574477.1 | -
Hexokinase (D-fructose:ATP) | ATP + D-Fructose → ADP + D-Fructose 6-phosphate + H+ | cytosol | 2.7.1.4 | - | -
L-fucose isomerase | D Arabinose ⇌ D-Ribulose | cytosol | 5.3.1.3 | WP_075573631.1 | -
Arginine deiminase | L-Arginine + H2O → L-Citrulline + Ammonium | cytosol | 3.5.3.6 | WP_075573478.1 or WP_075573987.1 | -
Diacetylchitobiose-6-phosphate hydrolase | Diacetylchitobiose-6-phosphate + H2O → N-Acetyl-D-glucosamine + N-Acetyl-D-glucosamine 6-phosphate | cytosol | - | - | -
Glycerol-3-phosphate dehydrogenase (NADP) | Glycerol 3-phosphate + NADP+ ⇌ Dihydroxyacetone phosphate + H+ + NADPH | cytosol | 1.1.1.94 | WP_075573523.1 | -
Alkaline phosphatase | Dihydroxyacetone phosphate + H2O → Dihydroxyacetone + Phosphate | cytosol | 3.1.3.2 | WP_075573793.1 | -
Dihydroxyacetone phosphotransferase | Dihydroxyacetone + Phosphoenolpyruvate → Dihydroxyacetone phosphate + Pyruvate | cytosol | 2.7.1.121 | - | -
Tagatose-bisphosphate aldolase | D-Tagatose 1,6-biphosphate ⇌ Dihydroxyacetone phosphate + Glyceraldehyde 3-phosphate | cytosol | 4.1.2.40 | - | -
Glycerol-3-phosphatase | Glycerol 3-phosphate + H2O → Glycerol + Phosphate | cytosol | 3.1.3.21 | WP_075574477.1 | -
Galactitol-1-phosphate dehydrogenase | Galactitol 1-phosphate + NAD+ ⇌ H+ + NADH + D-Tagatose 6-phosphate | cytosol | 1.1.1.251, 1.1.1. | - | -
Phosphofructokinase | ATP + D-Tagatose 6-phosphate → ADP + H+ + D-Tagatose 1,6-biphosphate | cytosol | 2.7.1.56 | WP_075573755.1 | -
Hydroxypyruvate reductase (NADH) | H+ + Hydroxypyruvate + NADH → (R)-Glycerate + NAD+ | cytosol | 1.1.1.81 | WP_075573933.1 | -
Phosphoglucomutase | D-Glucose 1-phosphate ⇌ D-Glucose 6-phosphate | cytosol | 5.4.2.5 | WP_083427795.1 | -
Phosphomannomutase | D-Mannose 1-phosphate ⇌ D-Mannose 6-phosphate | cytosol | 5.4.2.8 | WP_075573573.1 | -
Mannose 6-phosphate phosphatase | H2O + D-Mannose 6-phosphate → D-Mannose + Phosphate | cytosol | - | WP_075574477.1 | -
Hexokinase (D-mannose:ATP) | ATP + D-Mannose → ADP + H+ + D-Mannose 6-phosphate | cytosol | 2.7.1.7 | - | -
Phosphopentomutase 2 (deoxyribose) | 2-Deoxy-D-ribose 1-phosphate ⇌ 2-Deoxy-D-ribose 5-phosphate | cytosol | 5.4.2.7 | - | -
Deoxyribose-phosphate aldolase | 2-Deoxy-D-ribose 5-phosphate → Acetaldehyde + Glyceraldehyde 3-phosphate | cytosol | 4.1.2.4 | WP_075573866.1 | -
Ribose 1-phosphokinase | ATP + Alpha-D-Ribose 1-phosphate → ADP + H+ + D-Ribose 1,5-bisphosphate | cytosol | - | - | -
Ribose-1,5-bisphosphokinase | ATP + D-Ribose 1,5-bisphosphate → ADP + 5-Phospho-alpha-D-ribose 1-diphosphate | cytosol | 2.7.4.23 | - | -
Ribokinase | ATP + D-Ribose → ADP + H+ + Alpha-D-Ribose 5-phosphate | cytosol | 2.7.1.15 | - | -
UDPglucose 4-epimerase | UDPglucose ⇌ UDPgalactose | cytosol | 5.1.3.2 | WP_075573506.1 | -
Acetate-CoA ligase (ADP-forming) | ATP + CoA + Propionate (n-C3:0) → ADP + Phosphate + Propanoyl-CoA | cytosol | 6.2.1.13 | - | -
Phosphate acetyltransferase | Phosphate + Propanoyl-CoA → CoA + Propanoyl phosphate | cytosol | 2.3.1.8 | WP_075574629.1 | -
Propionate kinase | ADP + Propanoyl phosphate ⇌ ATP + Propionate (n-C3:0) | cytosol | 2.7.2.15 | WP_075573746.1 | -

Subsystem: Alternate Carbon Metabolism